A KEGG organism pathway
Organism: Anseongella ginsenosidimutans (Prokaryotes > Bacteria > Bacteroidota > Anseongella)
Derived from the reference map by orthology, which does not show that the pathway is active here.

Reactions:
L-Glutamate => L-Glutamyl 5-phosphate. ATP + L-Glutamate <=> ADP + L-Glutamyl 5-phosphate (R00239, EC 2.7.2.11). Catalysed by glutamate 5-kinase: proB (FRZ59_14285).
L-Glutamyl 5-phosphate => L-Glutamate 5-semialdehyde. L-Glutamate 5-semialdehyde + Orthophosphate + NADP+ <=> L-Glutamyl 5-phosphate + NADPH + H+ (R03313, EC 1.2.1.41). Catalysed by glutamate-5-semialdehyde dehydrogenase: FRZ59_14280.

This pathway is Carbapenem biosynthesis - Anseongella ginsenosidimutans.
KEGG pathway agd00332
Class: Metabolism > Biosynthesis of other secondary metabolites
